A KEGG organism pathway
Organism: Candidatus Jettenia sp. (Prokaryotes > Bacteria > Planctomycetota > Jettenia)
Projected from a reference pathway through KEGG orthologs, so not all of it need apply to this organism.
Only part of this genome's gene assignments is listed here.

Reactions:
  alpha-D-Ribose 1,2-cyclic phosphate 5-phosphate => D-Ribose 1,5-bisphosphate. alpha-D-Ribose 1,2-cyclic phosphate 5-phosphate + H2O <=> D-Ribose 1,5-bisphosphate (R10205, EC 3.1.4.55). Catalysed by phosphoribosyl 1,2-cyclic phosphate phosphodiesterase: L3J17_06800.

The pathway described above: Phosphonate and phosphinate metabolism - Candidatus Jettenia sp.
KEGG pathway jet00440
Class: Metabolism > Metabolism of other amino acids
